Organism: Arabis alpina
Source: PlantRegMap
Method: promoter scan with the factor's binding motif, no further support

Genes with the motif in their promoter (1246):
AALP_AA1G008500 AALP_AA1G014600 AALP_AA1G014700 AALP_AA1G020300 AALP_AA1G025600 AALP_AA1G032900 AALP_AA1G051600 AALP_AA1G055900 AALP_AA1G057600 AALP_AA1G057700 AALP_AA1G058000 AALP_AA1G061200 AALP_AA1G065400 AALP_AA1G066300 AALP_AA1G067600 AALP_AA1G067700 AALP_AA1G071100 AALP_AA1G075900 AALP_AA1G086300 AALP_AA1G087900 AALP_AA1G099100 AALP_AA1G105300 AALP_AA1G106400 AALP_AA1G115900 AALP_AA1G123200
AALP_AA1G123700 AALP_AA1G123800 AALP_AA1G127200 AALP_AA1G129300 AALP_AA1G136600 AALP_AA1G137000 AALP_AA1G137100 AALP_AA1G140800 AALP_AA1G150200 AALP_AA1G150300 AALP_AA1G158800 AALP_AA1G160700 AALP_AA1G161600 AALP_AA1G164200 AALP_AA1G169300 AALP_AA1G173600 AALP_AA1G177200 AALP_AA1G177300 AALP_AA1G178000 AALP_AA1G178100 AALP_AA1G178600 AALP_AA1G179700 AALP_AA1G180400 AALP_AA1G181200 AALP_AA1G186100
AALP_AA1G186900 AALP_AA1G187000 AALP_AA1G189900 AALP_AA1G192600 AALP_AA1G196900 AALP_AA1G200300 AALP_AA1G200400 AALP_AA1G202700 AALP_AA1G211000 AALP_AA1G213100 AALP_AA1G213600 AALP_AA1G214200 AALP_AA1G220200 AALP_AA1G221100 AALP_AA1G234400 AALP_AA1G236600 AALP_AA1G242700 AALP_AA1G249000 AALP_AA1G251700 AALP_AA1G254600 AALP_AA1G255700 AALP_AA1G264600 AALP_AA1G264700 AALP_AA1G270700 AALP_AA1G273000
AALP_AA1G273600 AALP_AA1G274000 AALP_AA1G275100 AALP_AA1G276700 AALP_AA1G277600 AALP_AA1G279100 AALP_AA1G281100 AALP_AA1G282900 AALP_AA1G284100 AALP_AA1G284700 AALP_AA1G287200 AALP_AA1G289100 AALP_AA1G290500 AALP_AA1G298800 AALP_AA1G301200 AALP_AA1G304400 AALP_AA1G304800 AALP_AA1G306900 AALP_AA1G307200 AALP_AA1G307300 AALP_AA1G315300 AALP_AA1G318600 AALP_AA1G318800 AALP_AA1G320100 AALP_AA1G320300
AALP_AA1G322400 AALP_AA1G323100 AALP_AA1G327900 AALP_AA1G333600 AALP_AA1G338100 AALP_AA1G338900 AALP_AA1G339500 AALP_AA1G342400 AALP_AA1G342800 AALP_AA1G344600 AALP_AA1G345600 AALP_AA1G347900 AALP_AA2G000100 AALP_AA2G007900 AALP_AA2G008200 AALP_AA2G013300 AALP_AA2G013400 AALP_AA2G013900 AALP_AA2G014200 AALP_AA2G017800 AALP_AA2G019600 AALP_AA2G019700 AALP_AA2G019800 AALP_AA2G021000 AALP_AA2G021900
AALP_AA2G023000 AALP_AA2G023100 AALP_AA2G025100 AALP_AA2G025400 AALP_AA2G030400 AALP_AA2G035900 AALP_AA2G037400 AALP_AA2G039800 AALP_AA2G039900 AALP_AA2G040700 AALP_AA2G045000 AALP_AA2G049100 AALP_AA2G050100 AALP_AA2G050500 AALP_AA2G052300 AALP_AA2G055000 AALP_AA2G058100 AALP_AA2G060100 AALP_AA2G060900 AALP_AA2G062200 AALP_AA2G064000 AALP_AA2G064300 AALP_AA2G067000 AALP_AA2G071800 AALP_AA2G071900
AALP_AA2G072500 AALP_AA2G074800 AALP_AA2G077500 AALP_AA2G078500 AALP_AA2G078600 AALP_AA2G080800 AALP_AA2G081500 AALP_AA2G082100 AALP_AA2G082800 AALP_AA2G083000 AALP_AA2G083600 AALP_AA2G083700 AALP_AA2G083900 AALP_AA2G087600 AALP_AA2G088500 AALP_AA2G090900 AALP_AA2G091300 AALP_AA2G091600 AALP_AA2G092400 AALP_AA2G092600 AALP_AA2G094200 AALP_AA2G096900 AALP_AA2G100100 AALP_AA2G101300 AALP_AA2G104200
AALP_AA2G105100 AALP_AA2G105400 AALP_AA2G106000 AALP_AA2G106600 AALP_AA2G107500 AALP_AA2G109600 AALP_AA2G112900 AALP_AA2G120500 AALP_AA2G121500 AALP_AA2G121600 AALP_AA2G122200 AALP_AA2G128300 AALP_AA2G129800 AALP_AA2G130900 AALP_AA2G137700 AALP_AA2G139500 AALP_AA2G146400 AALP_AA2G146700 AALP_AA2G147800 AALP_AA2G148900 AALP_AA2G149000 AALP_AA2G150100 AALP_AA2G153300 AALP_AA2G154700 AALP_AA2G156500
AALP_AA2G156800 AALP_AA2G162200 AALP_AA2G163500 AALP_AA2G163800 AALP_AA2G164400 AALP_AA2G167200 AALP_AA2G171000 AALP_AA2G176600 AALP_AA2G181300 AALP_AA2G181400 AALP_AA2G184200 AALP_AA2G184500 AALP_AA2G184600 AALP_AA2G187500 AALP_AA2G188600 AALP_AA2G195900 AALP_AA2G196800 AALP_AA2G201400 AALP_AA2G213200 AALP_AA2G220600 AALP_AA2G237300 AALP_AA2G237800 AALP_AA2G240100 AALP_AA2G241000 AALP_AA2G241700
AALP_AA2G251300 AALP_AA2G253700 AALP_AA2G256800 AALP_AA3G004600 AALP_AA3G005700 AALP_AA3G011500 AALP_AA3G014400 AALP_AA3G014500 AALP_AA3G020200 AALP_AA3G022600 AALP_AA3G026400 AALP_AA3G026800 AALP_AA3G029300 AALP_AA3G031100 AALP_AA3G032300 AALP_AA3G037000 AALP_AA3G037200 AALP_AA3G037300 AALP_AA3G043300 AALP_AA3G049400 AALP_AA3G050700 AALP_AA3G058000 AALP_AA3G058200 AALP_AA3G058500 AALP_AA3G062200
AALP_AA3G068000 AALP_AA3G070700 AALP_AA3G087500 AALP_AA3G091400 AALP_AA3G096100 AALP_AA3G098000 AALP_AA3G099100 AALP_AA3G100500 AALP_AA3G102700 AALP_AA3G103400 AALP_AA3G103500 AALP_AA3G115200 AALP_AA3G122800 AALP_AA3G123200 AALP_AA3G125900 AALP_AA3G129200 AALP_AA3G132600 AALP_AA3G136500 AALP_AA3G141500 AALP_AA3G145700 AALP_AA3G147200 AALP_AA3G150000 AALP_AA3G153100 AALP_AA3G153900 AALP_AA3G154000
AALP_AA3G159400 AALP_AA3G163500 AALP_AA3G165400 AALP_AA3G167300 AALP_AA3G167500 AALP_AA3G170900 AALP_AA3G173900 AALP_AA3G180400 AALP_AA3G181700 AALP_AA3G183700 AALP_AA3G188200 AALP_AA3G188900 AALP_AA3G189000 AALP_AA3G190000 AALP_AA3G202100 AALP_AA3G204500 AALP_AA3G205900 AALP_AA3G206200 AALP_AA3G210700 AALP_AA3G213400 AALP_AA3G216100 AALP_AA3G219400 AALP_AA3G220500 AALP_AA3G221200 AALP_AA3G228100
AALP_AA3G229000 AALP_AA3G233800 AALP_AA3G237100 AALP_AA3G237700 AALP_AA3G240000 AALP_AA3G240100 AALP_AA3G242400 AALP_AA3G247400 AALP_AA3G247500 AALP_AA3G247700 AALP_AA3G249600 AALP_AA3G251300 AALP_AA3G251600 AALP_AA3G252900 AALP_AA3G254000 AALP_AA3G260900 AALP_AA3G263000 AALP_AA3G263800 AALP_AA3G265400 AALP_AA3G268100 AALP_AA3G268400 AALP_AA3G271500 AALP_AA3G271700 AALP_AA3G274200 AALP_AA3G274300
AALP_AA3G279000 AALP_AA3G280800 AALP_AA3G280900 AALP_AA3G282200 AALP_AA3G282400 AALP_AA3G283000 AALP_AA3G283100 AALP_AA3G283200 AALP_AA3G285700 AALP_AA3G286800 AALP_AA3G286900 AALP_AA3G288300 AALP_AA3G288600 AALP_AA3G289600 AALP_AA3G290900 AALP_AA3G291400 AALP_AA3G292600 AALP_AA3G293000 AALP_AA3G293600 AALP_AA3G293900 AALP_AA3G297300 AALP_AA3G299700 AALP_AA3G300100 AALP_AA3G302500 AALP_AA3G307400
AALP_AA3G309100 AALP_AA3G310100 AALP_AA3G311000 AALP_AA3G312100 AALP_AA3G312900 AALP_AA3G314100 AALP_AA3G318500 AALP_AA3G318600 AALP_AA3G329600 AALP_AA3G331300 AALP_AA3G333600 AALP_AA3G335300 AALP_AA3G335400 AALP_AA3G343300 AALP_AA3G343400 AALP_AA3G344200 AALP_AA3G346100 AALP_AA3G346200 AALP_AA3G346500 AALP_AA3G348000 AALP_AA3G355200 AALP_AA3G355300 AALP_AA3G357300 AALP_AA3G360300 AALP_AA3G361200
AALP_AA3G367300 AALP_AA3G368400 AALP_AA3G373100 AALP_AA3G374400 AALP_AA3G374500 AALP_AA3G375100 AALP_AA4G002800 AALP_AA4G008200 AALP_AA4G008300 AALP_AA4G011900 AALP_AA4G013000 AALP_AA4G015400 AALP_AA4G016300 AALP_AA4G021900 AALP_AA4G023000 AALP_AA4G033900 AALP_AA4G037800 AALP_AA4G043500 AALP_AA4G045200 AALP_AA4G047400 AALP_AA4G047500 AALP_AA4G047700 AALP_AA4G050400 AALP_AA4G050500 AALP_AA4G051700
AALP_AA4G052200 AALP_AA4G063900 AALP_AA4G064000 AALP_AA4G067400 AALP_AA4G075300 AALP_AA4G076100 AALP_AA4G081200 AALP_AA4G085100 AALP_AA4G085700 AALP_AA4G089900 AALP_AA4G091900 AALP_AA4G097100 AALP_AA4G100100 AALP_AA4G100400 AALP_AA4G105900 AALP_AA4G112900 AALP_AA4G114000 AALP_AA4G122000 AALP_AA4G132900 AALP_AA4G133300 AALP_AA4G135200 AALP_AA4G146300 AALP_AA4G151900 AALP_AA4G152800 AALP_AA4G153200
AALP_AA4G153300 AALP_AA4G154800 AALP_AA4G157600 AALP_AA4G159000 AALP_AA4G161200 AALP_AA4G161500 AALP_AA4G162400 AALP_AA4G171000 AALP_AA4G173400 AALP_AA4G178500 AALP_AA4G186600 AALP_AA4G191200 AALP_AA4G192900 AALP_AA4G193000 AALP_AA4G203700 AALP_AA4G204300 AALP_AA4G205800 AALP_AA4G211400 AALP_AA4G217600 AALP_AA4G220700 AALP_AA4G232900 AALP_AA4G233000 AALP_AA4G237100 AALP_AA4G246500 AALP_AA4G246600
AALP_AA4G249200 AALP_AA4G249500 AALP_AA4G251000 AALP_AA4G251500 AALP_AA4G261100 AALP_AA4G261300 AALP_AA4G262000 AALP_AA4G268500 AALP_AA4G268700 AALP_AA5G003200 AALP_AA5G004000 AALP_AA5G008200 AALP_AA5G011000 AALP_AA5G031500 AALP_AA5G032200 AALP_AA5G039000 AALP_AA5G044400 AALP_AA5G046000 AALP_AA5G046300 AALP_AA5G046400 AALP_AA5G052000 AALP_AA5G052200 AALP_AA5G055700 AALP_AA5G057400 AALP_AA5G057500
AALP_AA5G061900 AALP_AA5G065500 AALP_AA5G066800 AALP_AA5G068000 AALP_AA5G071000 AALP_AA5G071300 AALP_AA5G074000 AALP_AA5G078300 AALP_AA5G080200 AALP_AA5G082300 AALP_AA5G090400 AALP_AA5G092200 AALP_AA5G099300 AALP_AA5G101800 AALP_AA5G103100 AALP_AA5G103900 AALP_AA5G107300 AALP_AA5G107400 AALP_AA5G113000 AALP_AA5G113500 AALP_AA5G118100 AALP_AA5G124000 AALP_AA5G124100 AALP_AA5G125900 AALP_AA5G126800
AALP_AA5G129800 AALP_AA5G129900 AALP_AA5G130000 AALP_AA5G131700 AALP_AA5G134200 AALP_AA5G143000 AALP_AA5G143100 AALP_AA5G144300 AALP_AA5G144400 AALP_AA5G150300 AALP_AA5G151600 AALP_AA5G155400 AALP_AA5G157100 AALP_AA5G157700 AALP_AA5G158400 AALP_AA5G165400 AALP_AA5G167400 AALP_AA5G168900 AALP_AA5G205000 AALP_AA5G209500 AALP_AA5G211400 AALP_AA5G213800 AALP_AA5G215000 AALP_AA5G216200 AALP_AA5G220700
AALP_AA5G222600 AALP_AA5G225600 AALP_AA5G226100 AALP_AA5G226800 AALP_AA5G229700 AALP_AA5G234500 AALP_AA5G237400 AALP_AA5G238700 AALP_AA5G239300 AALP_AA5G240400 AALP_AA5G245900 AALP_AA5G257200 AALP_AA5G257700 AALP_AA5G259800 AALP_AA5G266000 AALP_AA5G271700 AALP_AA5G277400 AALP_AA5G282400 AALP_AA5G285000 AALP_AA5G285100 AALP_AA5G289300 AALP_AA5G290500 AALP_AA6G009400 AALP_AA6G010700 AALP_AA6G012600
AALP_AA6G012900 AALP_AA6G014900 AALP_AA6G018600 AALP_AA6G022700 AALP_AA6G025700 AALP_AA6G028600 AALP_AA6G029100 AALP_AA6G029700 AALP_AA6G031500 AALP_AA6G046000 AALP_AA6G048800 AALP_AA6G057600 AALP_AA6G058500 AALP_AA6G059300 AALP_AA6G066900 AALP_AA6G068600 AALP_AA6G072900 AALP_AA6G083200 AALP_AA6G088500 AALP_AA6G092100 AALP_AA6G095300 AALP_AA6G096700 AALP_AA6G099000 AALP_AA6G099400 AALP_AA6G101600
AALP_AA6G101700 AALP_AA6G103200 AALP_AA6G106900 AALP_AA6G109500 AALP_AA6G110500 AALP_AA6G113300 AALP_AA6G116200 AALP_AA6G116500 AALP_AA6G117400 AALP_AA6G118000 AALP_AA6G121200 AALP_AA6G121600 AALP_AA6G125000 AALP_AA6G125300 AALP_AA6G132000 AALP_AA6G133100 AALP_AA6G134200 AALP_AA6G139900 AALP_AA6G145200 AALP_AA6G156800 AALP_AA6G158600 AALP_AA6G159700 AALP_AA6G161500 AALP_AA6G168100 AALP_AA6G170900
AALP_AA6G172500 AALP_AA6G172800 AALP_AA6G175100 AALP_AA6G176300 AALP_AA6G176400 AALP_AA6G181200 AALP_AA6G182900 AALP_AA6G183300 AALP_AA6G186100 AALP_AA6G186700 AALP_AA6G186900 AALP_AA6G187500 AALP_AA6G188300 AALP_AA6G188600 AALP_AA6G189200 AALP_AA6G190200 AALP_AA6G192600 AALP_AA6G199500 AALP_AA6G200800 AALP_AA6G203100 AALP_AA6G203700 AALP_AA6G203800 AALP_AA6G204200 AALP_AA6G207200 AALP_AA6G211400
AALP_AA6G219900 AALP_AA6G220000 AALP_AA6G222900 AALP_AA6G223200 AALP_AA6G223400 AALP_AA6G224000 AALP_AA6G224300 AALP_AA6G229400 AALP_AA6G229500 AALP_AA6G229800 AALP_AA6G229900 AALP_AA6G230200 AALP_AA6G230600 AALP_AA6G232900 AALP_AA6G235000 AALP_AA6G237400 AALP_AA6G238500 AALP_AA6G240800 AALP_AA6G244100 AALP_AA6G244400 AALP_AA6G245100 AALP_AA6G245700 AALP_AA6G246000 AALP_AA6G247000 AALP_AA6G247100
AALP_AA6G249300 AALP_AA6G250500 AALP_AA6G251500 AALP_AA6G255700 AALP_AA6G259700 AALP_AA6G259900 AALP_AA6G269200 AALP_AA6G269800 AALP_AA6G276000 AALP_AA6G281900 AALP_AA6G282000 AALP_AA6G284400 AALP_AA6G285100 AALP_AA6G285400 AALP_AA6G287300 AALP_AA6G288900 AALP_AA6G294200 AALP_AA6G296800 AALP_AA6G297100 AALP_AA6G297800 AALP_AA6G298100 AALP_AA6G299900 AALP_AA6G300000 AALP_AA6G301000 AALP_AA6G301100
AALP_AA6G301400 AALP_AA6G305600 AALP_AA6G306900 AALP_AA6G312300 AALP_AA6G320400 AALP_AA6G326200 AALP_AA6G327200 AALP_AA6G328500 AALP_AA6G330500 AALP_AA6G335900 AALP_AA6G339900 AALP_AA6G340100 AALP_AA6G343600 AALP_AA6G346700 AALP_AA6G348800 AALP_AA6G349300 AALP_AA6G350200 AALP_AA6G351500 AALP_AA7G001400 AALP_AA7G006400 AALP_AA7G009000 AALP_AA7G009100 AALP_AA7G016200 AALP_AA7G016400 AALP_AA7G017100
AALP_AA7G019000 AALP_AA7G019900 AALP_AA7G025100 AALP_AA7G027500 AALP_AA7G038400 AALP_AA7G041000 AALP_AA7G043900 AALP_AA7G044300 AALP_AA7G054000 AALP_AA7G054100 AALP_AA7G055400 AALP_AA7G055600 AALP_AA7G055800 AALP_AA7G056000 AALP_AA7G056100 AALP_AA7G056800 AALP_AA7G060400 AALP_AA7G061700 AALP_AA7G063800 AALP_AA7G065300 AALP_AA7G068300 AALP_AA7G071500 AALP_AA7G077800 AALP_AA7G078500 AALP_AA7G081600
AALP_AA7G083600 AALP_AA7G083900 AALP_AA7G088300 AALP_AA7G091100 AALP_AA7G095200 AALP_AA7G096600 AALP_AA7G097400 AALP_AA7G098200 AALP_AA7G098400 AALP_AA7G101800 AALP_AA7G103700 AALP_AA7G108900 AALP_AA7G111500 AALP_AA7G112800 AALP_AA7G113900 AALP_AA7G116600 AALP_AA7G116700 AALP_AA7G121000 AALP_AA7G124500 AALP_AA7G126000 AALP_AA7G126800 AALP_AA7G127100 AALP_AA7G127600 AALP_AA7G129200 AALP_AA7G129400
AALP_AA7G130600 AALP_AA7G132600 AALP_AA7G132700 AALP_AA7G133000 AALP_AA7G135400 AALP_AA7G137000 AALP_AA7G137800 AALP_AA7G137900 AALP_AA7G138000 AALP_AA7G138100 AALP_AA7G138600 AALP_AA7G140500 AALP_AA7G141500 AALP_AA7G143600 AALP_AA7G145700 AALP_AA7G145900 AALP_AA7G146000 AALP_AA7G148200 AALP_AA7G148800 AALP_AA7G149700 AALP_AA7G150500 AALP_AA7G151200 AALP_AA7G153100 AALP_AA7G153300 AALP_AA7G153800
AALP_AA7G154200 AALP_AA7G154700 AALP_AA7G157100 AALP_AA7G166200 AALP_AA7G167200 AALP_AA7G169700 AALP_AA7G170200 AALP_AA7G174500 AALP_AA7G176700 AALP_AA7G181000 AALP_AA7G181600 AALP_AA7G189400 AALP_AA7G190200 AALP_AA7G192200 AALP_AA7G200700 AALP_AA7G203300 AALP_AA7G203400 AALP_AA7G204500 AALP_AA7G205100 AALP_AA7G207400 AALP_AA7G211100 AALP_AA7G219700 AALP_AA7G227100 AALP_AA7G228700 AALP_AA7G229300
AALP_AA7G240800 AALP_AA7G241200 AALP_AA7G258900 AALP_AA7G267800 AALP_AA7G267900 AALP_AA8G009400 AALP_AA8G011300 AALP_AA8G012000 AALP_AA8G013900 AALP_AA8G014800 AALP_AA8G015000 AALP_AA8G020700 AALP_AA8G020900 AALP_AA8G028200 AALP_AA8G028500 AALP_AA8G029000 AALP_AA8G030900 AALP_AA8G035800 AALP_AA8G037900 AALP_AA8G039900 AALP_AA8G048900 AALP_AA8G049000 AALP_AA8G050100 AALP_AA8G050600 AALP_AA8G050700
AALP_AA8G051700 AALP_AA8G053500 AALP_AA8G055800 AALP_AA8G056100 AALP_AA8G056200 AALP_AA8G061500 AALP_AA8G066800 AALP_AA8G066900 AALP_AA8G090900 AALP_AA8G091000 AALP_AA8G096000 AALP_AA8G101300 AALP_AA8G101700 AALP_AA8G104500 AALP_AA8G107300 AALP_AA8G108600 AALP_AA8G120400 AALP_AA8G122100 AALP_AA8G127000 AALP_AA8G137900 AALP_AA8G138300 AALP_AA8G143900 AALP_AA8G144100 AALP_AA8G144200 AALP_AA8G144500
AALP_AA8G148700 AALP_AA8G150600 AALP_AA8G159300 AALP_AA8G162300 AALP_AA8G165300 AALP_AA8G166900 AALP_AA8G176400 AALP_AA8G177000 AALP_AA8G181600 AALP_AA8G181900 AALP_AA8G184300 AALP_AA8G187500 AALP_AA8G188500 AALP_AA8G189000 AALP_AA8G191200 AALP_AA8G191400 AALP_AA8G194600 AALP_AA8G195700 AALP_AA8G196900 AALP_AA8G200900 AALP_AA8G201400 AALP_AA8G201800 AALP_AA8G203400 AALP_AA8G205400 AALP_AA8G206600
AALP_AA8G209000 AALP_AA8G209100 AALP_AA8G209800 AALP_AA8G210300 AALP_AA8G217100 AALP_AA8G220100 AALP_AA8G231100 AALP_AA8G233800 AALP_AA8G234900 AALP_AA8G237600 AALP_AA8G237700 AALP_AA8G242400 AALP_AA8G243900 AALP_AA8G245600 AALP_AA8G246000 AALP_AA8G246900 AALP_AA8G249200 AALP_AA8G254000 AALP_AA8G256700 AALP_AA8G256800 AALP_AA8G257100 AALP_AA8G258300 AALP_AA8G258700 AALP_AA8G259600 AALP_AA8G261800
AALP_AA8G262300 AALP_AA8G266800 AALP_AA8G271400 AALP_AA8G277000 AALP_AA8G277400 AALP_AA8G284100 AALP_AA8G284800 AALP_AA8G286200 AALP_AA8G288400 AALP_AA8G292600 AALP_AA8G293200 AALP_AA8G294100 AALP_AA8G297400 AALP_AA8G300500 AALP_AA8G304900 AALP_AA8G306200 AALP_AA8G307900 AALP_AA8G311000 AALP_AA8G312900 AALP_AA8G314700 AALP_AA8G316200 AALP_AA8G319800 AALP_AA8G319900 AALP_AA8G323500 AALP_AA8G334200
AALP_AA8G343600 AALP_AA8G344600 AALP_AA8G345300 AALP_AA8G347600 AALP_AA8G350900 AALP_AA8G352000 AALP_AA8G355600 AALP_AA8G356300 AALP_AA8G360000 AALP_AA8G361500 AALP_AA8G366200 AALP_AA8G369400 AALP_AA8G375000 AALP_AA8G385100 AALP_AA8G389600 AALP_AA8G391700 AALP_AA8G393400 AALP_AA8G398900 AALP_AA8G399500 AALP_AA8G400200 AALP_AA8G401700 AALP_AA8G402100 AALP_AA8G402900 AALP_AA8G405600 AALP_AA8G408900
AALP_AA8G412000 AALP_AA8G412700 AALP_AA8G412800 AALP_AA8G413200 AALP_AA8G424000 AALP_AA8G424200 AALP_AA8G426700 AALP_AA8G429300 AALP_AA8G432300 AALP_AA8G432900 AALP_AA8G433000 AALP_AA8G439200 AALP_AA8G439400 AALP_AA8G442400 AALP_AA8G443600 AALP_AA8G444500 AALP_AA8G452500 AALP_AA8G454400 AALP_AA8G456200 AALP_AA8G464200 AALP_AA8G465100 AALP_AA8G465800 AALP_AA8G469400 AALP_AA8G476100 AALP_AA8G476400
AALP_AA8G485700 AALP_AA8G489100 AALP_AA8G491200 AALP_AA8G492300 AALP_AA8G496900 AALP_AA8G500100 AALP_AA8G500200 AALP_AA8G502700 AALP_AA8G503100 AALP_AA8G505400 AALP_AA8G507700 AALP_AA8G511400 AALP_AA8G512600 AALP_AA8G513800 AALP_AA8G517300 AALP_AAs39051U000200 AALP_AAs39126U000100 AALP_AAs39140U000200 AALP_AAs39140U000300 AALP_AAs39144U000100 AALP_AAs39564U000100 AALP_AAs39993U000100 AALP_AAs40007U000400 AALP_AAs40205U000100 AALP_AAs40209U000100
AALP_AAs40338U000200 AALP_AAs40485U000100 AALP_AAs40498U000900 AALP_AAs40544U000100 AALP_AAs40564U000100 AALP_AAs40836U000400 AALP_AAs41372U000100 AALP_AAs41566U000500 AALP_AAs41607U000200 AALP_AAs41881U000600 AALP_AAs41929U000300 AALP_AAs42001U000100 AALP_AAs42053U000100 AALP_AAs42214U000100 AALP_AAs42506U000100 AALP_AAs42539U000100 AALP_AAs42556U000700 AALP_AAs42616U000100 AALP_AAs42697U000700 AALP_AAs42705U000100 AALP_AAs42893U000200 AALP_AAs43109U000100 AALP_AAs43195U000100 AALP_AAs43280U000100 AALP_AAs43442U000100
AALP_AAs43552U000100 AALP_AAs43732U000100 AALP_AAs43988U000100 AALP_AAs44455U000100 AALP_AAs44589U000200 AALP_AAs44740U000100 AALP_AAs44880U000200 AALP_AAs45023U000200 AALP_AAs45037U000200 AALP_AAs45078U000400 AALP_AAs45238U000100 AALP_AAs45790U000200 AALP_AAs45876U000100 AALP_AAs45999U000700 AALP_AAs46475U000100 AALP_AAs46508U000100 AALP_AAs46524U000200 AALP_AAs46545U000100 AALP_AAs46567U000100 AALP_AAs46587U000100 AALP_AAs46761U000100 AALP_AAs46970U000100 AALP_AAs47212U000100 AALP_AAs47561U000700 AALP_AAs48506U000100
AALP_AAs48547U000300 AALP_AAs48625U000100 AALP_AAs49017U000100 AALP_AAs49046U000300 AALP_AAs49101U000200 AALP_AAs49362U000300 AALP_AAs49647U000100 AALP_AAs49655U000100 AALP_AAs49668U000100 AALP_AAs49767U000200 AALP_AAs49767U000400 AALP_AAs49875U000100 AALP_AAs50253U000700 AALP_AAs50312U000200 AALP_AAs50394U000100 AALP_AAs50665U000200 AALP_AAs50665U000400 AALP_AAs50696U000100 AALP_AAs50814U000100 AALP_AAs50850U000300 AALP_AAs51035U000100 AALP_AAs51340U000100 AALP_AAs51418U000400 AALP_AAs51680U000100 AALP_AAs51720U000200
AALP_AAs51800U000200 AALP_AAs52006U000300 AALP_AAs52007U000200 AALP_AAs52411U000100 AALP_AAs52433U000100 AALP_AAs52520U000200 AALP_AAs52695U000100 AALP_AAs52786U000300 AALP_AAs52811U000200 AALP_AAs52820U000100 AALP_AAs52928U000100 AALP_AAs52928U000500 AALP_AAs53425U000100 AALP_AAs53620U000200 AALP_AAs53678U000100 AALP_AAs53772U000100 AALP_AAs53979U000100 AALP_AAs53995U000100 AALP_AAs54280U000100 AALP_AAs54771U000100 AALP_AAs55026U000500 AALP_AAs55083U000100 AALP_AAs55292U000100 AALP_AAs55414U000100 AALP_AAs55428U000200
AALP_AAs55578U000200 AALP_AAs55890U000100 AALP_AAs56228U000100 AALP_AAs56274U000100 AALP_AAs56467U000200 AALP_AAs56774U000300 AALP_AAs56901U000100 AALP_AAs56901U000300 AALP_AAs56912U000300 AALP_AAs57344U000100 AALP_AAs57408U000100 AALP_AAs57541U000200 AALP_AAs57561U000200 AALP_AAs57609U000300 AALP_AAs57819U000200 AALP_AAs58031U000100 AALP_AAs58182U000100 AALP_AAs58461U000100 AALP_AAs58574U000700 AALP_AAs58765U000400 AALP_AAs58846U000100 AALP_AAs58985U000100 AALP_AAs58988U000100 AALP_AAs59033U000100 AALP_AAs59053U000100
AALP_AAs59235U000200 AALP_AAs59243U000100 AALP_AAs59333U000200 AALP_AAs59482U000300 AALP_AAs60104U000300 AALP_AAs60104U000600 AALP_AAs60231U000100 AALP_AAs60231U000200 AALP_AAs60364U000100 AALP_AAs60498U000100 AALP_AAs60744U000200 AALP_AAs60811U000100 AALP_AAs60946U000300 AALP_AAs60950U000100 AALP_AAs60954U000100 AALP_AAs61004U000100 AALP_AAs61025U000200 AALP_AAs61185U000200 AALP_AAs61418U000100 AALP_AAs61459U000400 AALP_AAs61600U000100 AALP_AAs61625U000200 AALP_AAs61749U000100 AALP_AAs62020U000100 AALP_AAs62032U000100
AALP_AAs62041U000300 AALP_AAs62112U000200 AALP_AAs62195U000100 AALP_AAs62636U000100 AALP_AAs62920U000200 AALP_AAs62920U000300 AALP_AAs62920U000600 AALP_AAs62920U001200 AALP_AAs62920U001400 AALP_AAs63068U000100 AALP_AAs63144U000100 AALP_AAs63180U000400 AALP_AAs63180U000500 AALP_AAs63218U000100 AALP_AAs63255U000100 AALP_AAs63292U000100 AALP_AAs63328U000100 AALP_AAs63571U000400 AALP_AAs63728U000100 AALP_AAs63807U000100 AALP_AAs64694U000300 AALP_AAs64964U000100 AALP_AAs65178U000600 AALP_AAs65278U000100 AALP_AAs65400U000600
AALP_AAs65438U000200 AALP_AAs65556U000100 AALP_AAs65758U000100 AALP_AAs65984U000200 AALP_AAs66027U000100 AALP_AAs66164U000100 AALP_AAs66306U000100 AALP_AAs66625U000100 AALP_AAs66709U000100 AALP_AAs66747U001100 AALP_AAs66813U000100 AALP_AAs67164U000100 AALP_AAs67536U000100 AALP_AAs67539U000200 AALP_AAs67539U000400 AALP_AAs67539U000500 AALP_AAs67613U000100 AALP_AAs67696U000600 AALP_AAs67754U000100 AALP_AAs67825U000100 AALP_AAs67853U000100 AALP_AAs67875U000100 AALP_AAs67875U000200 AALP_AAs67875U000300 AALP_AAs67875U000400
AALP_AAs67984U000200 AALP_AAs68437U000400 AALP_AAs68615U000100 AALP_AAs68684U000100 AALP_AAs68695U000300 AALP_AAs68711U000100 AALP_AAs68732U000100 AALP_AAs68745U000100 AALP_AAs68934U000100 AALP_AAs69126U000100 AALP_AAs69211U000100 AALP_AAs69293U000100 AALP_AAs69811U000200 AALP_AAs69984U000100 AALP_AAs70172U000100 AALP_AAs70313U000100 AALP_AAs70435U000200 AALP_AAs70527U000200 AALP_AAs70636U000500 AALP_AAs70859U000300 AALP_AAs71119U000100 AALP_AAs71156U000100 AALP_AAs71350U000100 AALP_AAs71535U000500 AALP_AAs72209U000200
AALP_AAs72209U000400 AALP_AAs72314U000200 AALP_AAs72716U000100 AALP_AAs72757U000200 AALP_AAs72841U000300 AALP_AAs73115U000100 AALP_AAs73148U000200 AALP_AAs73343U000100 AALP_AAs73359U000200 AALP_AAs73658U000100 AALP_AAs73735U000300 AALP_AAs73869U000100 AALP_AAs74096U000400 AALP_AAs74350U000100 AALP_AAs74635U000300 AALP_AAs74635U000400 AALP_AAs75054U000200 COQ6 KATNA1 SPL8 TOP6A

Regulon: AALP_AA1G137900 targets
